AGORA2 Candidatus Dorea massiliensis AP6: Propanoate metabolism
Organism: Candidatus Dorea massiliensis AP6
5 reactions and 9 genes.

- (S)-propane-1,2-diol => H2O + Propanal in the cytosol. S Propane 1 2 diol dehydratase (EC 4.2.1.28), encoded by BN347_RS13335 or BN347_RS13345 or BN347_RS13340.
- Succinyl-CoA <=> (R)-methylmalonyl-CoA(5-) in the cytosol. Methylmalonyl-CoA mutase (EC 5.4.99.2), encoded by BN347_RS00585.
- (R)-methylmalonyl-CoA(5-) <=> (S)-methylmalonyl-CoA(5-) in the cytosol. methylmalonyl-CoA epimerase (EC 5.1.99.1), encoded by BN347_RS00570.
- 2-Oxobutanoate + CoA => Formate + Propanoyl-CoA in the cytosol. 2-Oxobutanoate formate lyase (EC 2.3.1.54), encoded by BN347_RS15115 or BN347_RS09110 or BN347_RS04910.
- ADP + Propanoyl phosphate <=> ATP + Propionate in the cytosol. Propionate kinase (EC 2.7.2.1), encoded by BN347_RS06330.

Genes: BN347_RS13335, BN347_RS13345, BN347_RS13340, BN347_RS00570, BN347_RS00585, BN347_RS15115, BN347_RS09110, BN347_RS04910, BN347_RS06330